Pathway: Chloroalkane and chloroalkene degradation - Bacillus paralicheniformis
KEGG pathway blh00625
Organism: Bacillus paralicheniformis (Prokaryotes > Bacteria > Bacilli > Bacillus)
Genes are placed on KEGG's reference pathway by orthology. The organism may not use every step.
Class: Metabolism > Xenobiotics biodegradation and metabolism

Reactions
- Chloroacetaldehyde => Chloroacetic acid. Chloroacetaldehyde + NAD+ + H2O <=> Chloroacetic acid + NADH + H+ (R05286, EC 1.2.1.3). Catalysed by aldehyde dehydrogenase (NAD+): dhaS (BaLi_c23350), ywdH (BaLi_c40250).
- Chloroacetic acid => Glycolate. Chloroacetic acid + H2O <=> Glycolate + Hydrochloric acid (R05287, EC 3.8.1.2). Catalysed by 2-haloacid dehalogenase: yfnB (BaLi_c02420).
- trans-3-Chloro-2-propene-1-ol => trans-3-Chloroallyl aldehyde. trans-3-Chloro-2-propene-1-ol + NAD+ <=> trans-3-Chloroallyl aldehyde + NADH + H+ (R05233, EC 1.1.1.1). Catalysed by S-(hydroxymethyl)glutathione dehydrogenase / alcohol dehydrogenase: adhB (BaLi_c38430); acetaldehyde dehydrogenase / alcohol dehydrogenase: BaLi_c42840.
- trans-3-Chloroallyl aldehyde => trans-3-Chloroacrylic acid. trans-3-Chloroallyl aldehyde + H2O <=> trans-3-Chloroacrylic acid + 2 H+ (R05237, EC 1.2.1.3). Catalysed by aldehyde dehydrogenase (NAD+): dhaS, ywdH.
- cis-3-Chloro-2-propene-1-ol => cis-3-Chloroallyl aldehyde. cis-3-Chloro-2-propene-1-ol + NAD+ <=> cis-3-Chloroallyl aldehyde + NADH + H+ (R05234, EC 1.1.1.1). Catalysed by S-(hydroxymethyl)glutathione dehydrogenase / alcohol dehydrogenase: adhB; acetaldehyde dehydrogenase / alcohol dehydrogenase: BaLi_c42840.
- cis-3-Chloroallyl aldehyde => cis-3-Chloroacrylic acid. cis-3-Chloroallyl aldehyde + H2O <=> cis-3-Chloroacrylic acid + 2 H+ (R05238, EC 1.2.1.3). Catalysed by aldehyde dehydrogenase (NAD+): dhaS, ywdH.
